Organism: Quercus lobata
Source: MapMan bin assignment (PLAZA 5.0)

Transferase transferring one-carbon group (112):
- LOC115950371 (salicylate carboxymethyltransferase-like)
- LOC115954426 (xanthohumol 4-O-methyltransferase-like)
- LOC115954874 (anthranilate N-methyltransferase-like)
- LOC115955019 (xanthohumol 4-O-methyltransferase-like)
- LOC115957319 (N2,N2-dimethylguanosine tRNA methyltransferase)
- LOC115958119 (xanthohumol 4-O-methyltransferase-like)
- LOC115958270 (xanthohumol 4-O-methyltransferase-like)
- LOC115958535 (caffeic acid 3-O-methyltransferase-like)
- LOC115958600 ((R,S)-reticuline 7-O-methyltransferase-like)
- LOC115961310 (caffeic acid 3-O-methyltransferase-like)
- LOC115962203 (desmethylxanthohumol 6'-O-methyltransferase-like)
- LOC115962247 (desmethylxanthohumol 6'-O-methyltransferase-like)
- LOC115962718 (loganic acid O-methyltransferase-like)
- LOC115965339 (isoliquiritigenin 2'-O-methyltransferase-like)
- LOC115967326 (salicylate carboxymethyltransferase-like)
- LOC115967492 (salicylate carboxymethyltransferase-like)
- LOC115967561 (salicylate carboxymethyltransferase-like)
- LOC115967695 (salicylate carboxymethyltransferase-like)
- LOC115968061 (acetylserotonin O-methyltransferase-like)
- LOC115968062 (acetylserotonin O-methyltransferase-like)
- LOC115969290 (acetylserotonin O-methyltransferase-like)
- LOC115971226 (histone-lysine N-methyltransferase, H3 lysine-9 specific SUVH6-like)
- LOC115971948 (ankyrin repeat family protein)
- LOC115974993 (caffeic acid 3-O-methyltransferase-like)
- LOC115975154 (O-methyltransferase family protein)
- LOC115975406 (caffeic acid 3-O-methyltransferase-like)
- LOC115977827 (caffeic acid 3-O-methyltransferase-like)
- LOC115978625 (histone-lysine N-methyltransferase, H3 lysine-9 specific SUVH5-like)
- LOC115979379 (loganic acid O-methyltransferase-like)
- LOC115981638 (loganic acid O-methyltransferase-like)
- LOC115981682 (trans-resveratrol di-O-methyltransferase-like)
- LOC115981805 (loganic acid O-methyltransferase-like)
- LOC115983178 (trans-resveratrol di-O-methyltransferase-like)
- LOC115983734 (caffeic acid 3-O-methyltransferase 1-like)
- LOC115986710 (Rubisco methyltransferase family protein)
- LOC115986777 (trans-resveratrol di-O-methyltransferase-like)
- LOC115992701 (salicylate/benzoate carboxyl methyltransferase-like)
- LOC115993525 (loganic acid O-methyltransferase-like)
- LOC115994059 (caffeic acid 3-O-methyltransferase 1-like)
- LOC115994454 (loganic acid O-methyltransferase-like)
- LOC115994705 (salicylate carboxymethyltransferase-like)
- LOC115995370 (salicylate carboxymethyltransferase-like)
- QL01p042778
- QL02p009288
- QL02p022702
- QL02p033920
- QL02p063430
- QL02p069517
- QL03p030909
- QL03p031025
- QL03p031040
- QL03p031483
- QL03p031510
- QL03p036655
- QL03p037112
- QL03p037387
- QL03p037458
- QL03p037466
- QL03p049447
- QL03p051256
- QL03p053546
- QL03p054462
- QL03p056901
- QL04p049272
- QL04p049331
- QL04p049335
- QL04p049338
- QL04p066158
- QL05p041452
- QL05p043378
- QL05p043389
- QL06p035486
- QL06p035528
- QL06p038894
- QL07p014041
- QL07p014044
- QL07p041500
- QL07p041511
- QL08p001451
- QL08p037941
- QL08p037960
- QL08p037977
- QL08p040792
- QL08p047358
- QL08p047470
- QL08p047483
- QL08p047527
- QL08p047610
- QL08p047627
- QL08p047646
- QL09p002637
- QL09p018316
- QL09p018330
- QL09p023972
- QL09p026076
- QL09p034277
- QL09p034485
- QL09p034491
- QL10p027335
- QL10p027354
- QL10p048972
- QL10p048975
- QL10p049011
- QL10p049756
- QL10p049880
- QL10p049908
- QL11p044349
- QL11p052706
- QL11p052720
- QL11p052735
- QL11p052778
- QL11p052810

Transferase transferring aldehyde or ketonic group (1):
- LOC115971770 (Aldolase superfamily protein)

Acyltransferase (112):
QL12p009487, QL09p031570, LOC115961355, LOC115972368, LOC115992190, QL12p006431, LOC115992237, QL02p058544, QL03p055660, LOC115962977, LOC115973541, LOC115951366, LOC115957076, LOC115970867, LOC115955472, LOC115977773, QL12p006316, LOC115988388, QL07p025341, QL05p083361, QL05p055294, QL04p005506, QL07p025262, QL07p002987, QL05p085417,
LOC115959143, QL05p051033, LOC115978141, LOC115964045, LOC115972495, LOC115962474, LOC115953723, LOC115978173, QL10p004931, QL10p045299, QL07p025173, QL10p045363, QL03p055550, QL09p019980, LOC115954289, LOC115960624, QL03p055440, LOC115969064, QL05p055405, LOC115980690, QL08p053908, QL09p020039, QL05p088921, QL07p025149, LOC115969075,
QL05p058915, QL10p004627, LOC115987363, LOC115978811, LOC115955270, QL06p041429, QL03p055719, LOC115953002, QL03p055399, LOC115959195, LOC115951637, QL09p046540, QL02p030510, QL12p009381, QL08p053981, QL05p067607, LOC115972106, LOC115971003, LOC115972476, LOC115971797, QL07p002978, LOC115972362, LOC115990716, LOC115958300, QL05p085444,
LOC115974998, LOC115965780, LOC115975980, LOC115960709, QL08p054080, LOC115964240, LOC115957039, QL03p055412, QL02p059009, LOC115961603, LOC115982090, LOC115951594, QL02p086209, QL03p028626, LOC115991442, LOC115980088, LOC115993629, LOC115991352, LOC115957263, LOC115970826, LOC115988636, LOC115974156, QL09p031547, QL02p067494, QL10p049144,
QL10p049112, LOC115989765, LOC115994222, LOC115990646, LOC115974157, LOC115962424, LOC115962690, LOC115965745, QL02p004321, QL03p055763, LOC115987942, LOC115961872

Glycosyltransferase (371):
QL10p002796 LOC115961496 LOC115993020 QL09p035036 LOC115962198 QL12p000414 QL10p012907 LOC115994074 LOC115957464 LOC115966400 LOC115969232 QL03p052969 QL07p010295 QL04p065110 QL06p026984 QL01p028426 LOC115976195 QL11p034650 LOC115952931 QL08p044050 LOC115957603 LOC115969072 QL04p034104 LOC115971116 LOC115965291
QL10p058281 LOC115952420 QL01p026517 QL11p012098 LOC115972399 LOC115960837 LOC115987266 QL08p062271 QL02p044510 QL04p063041 QL06p007893 LOC115958001 QL06p007880 QL05p074923 QL10p058797 LOC115993790 LOC115965762 LOC115969440 QL02p097440 QL02p079518 QL11p022484 QL10p058336 QL02p068043 LOC115952061 LOC115977404
QL01p028506 LOC115975063 LOC115984003 QL08p044027 LOC115975064 QL09p026938 QL09p012205 QL03p038881 QL11p035511 LOC115992543 QL04p006680 QL09p027628 QL04p047806 LOC115949677 LOC115966671 QL04p054495 QL07p037099 LOC115960450 QL01p055503 LOC115988084 LOC115987723 QL10p013031 QL12p025531 LOC115950744 QL11p052498
LOC115983344 QL07p035886 LOC115977962 LOC115949973 LOC115957731 QL02p008558 LOC115995179 LOC115969419 LOC115987537 LOC115986722 QL08p062359 QL02p031109 LOC115958303 LOC115976683 QL04p045648 QL10p012793 LOC115969510 QL09p026869 QL11p012074 LOC115951353 QL02p031160 LOC115951745 QL11p034743 LOC115986887 LOC115952205
LOC115976146 LOC115950893 LOC115960640 LOC115969163 QL03p009636 LOC115967333 QL06p036037 LOC115994019 LOC115976781 QL02p019165 QL03p061617 LOC115964349 XTH6 QL03p052917 LOC115954824 QL04p061294 LOC115972391 QL12p037072 LOC115952568 QL10p019008 LOC115981632 LOC115976432 LOC115982197 QL01p040164 GT72B1
LOC115954705 QL07p041712 LOC115958384 QL10p058741 LOC115959048 QL04p007917 QL02p019372 LOC115963067 LOC115981628 LOC115954269 LOC115971733 QL01p012508 QL04p034433 QL01p040116 QL02p067735 QL08p040908 LOC115963331 LOC115969211 LOC115951240 LOC115992695 LOC115961497 QL07p014748 QL02p015994 LOC115960688 QL02p095999
QL11p012181 LOC115969120 LOC115968507 LOC115967545 QL09p035131 LOC115988375 LOC115982979 QL04p034362 LOC115967815 QL06p048620 LOC115949810 QL06p007972 LOC115975110 LOC115980857 LOC115992314 QL11p022105 LOC115956081 QL07p002901 QL03p070943 LOC115990072 QL02p008546 QL01p028471 LOC115969395 QL11p034750 LOC115995267
LOC115965749 QL08p062323 LOC115987558 QL01p026705 QL02p079488 LOC115967427 LOC115982675 QL08p062231 QL11p015798 LOC115958992 QL09p045105 QL01p026641 QL10p019055 LOC115960434 LOC115959383 LOC115953728 LOC115961737 QL04p042468 LOC115954630 QL09p031258 LOC115962142 LOC115957528 LOC115983682 QL01p026651 QL01p012511
LOC115971046 LOC115964011 LOC115982187 LOC115965991 LOC115978185 LOC115968620 QL03p009665 QL10p014029 LOC115971438 LOC115973869 LOC115977934 LOC115955850 QL01p053337 QL10p058353 LOC115978138 LOC115984040 QL01p026580 LOC115975097 QL04p042266 LOC115970874 LOC115976686 LOC115963142 QL10p058830 LOC115965359 LOC115993950
QL01p040121 QL03p048056 LOC115959366 QL10p019213 QL01p026726 LOC115994283 LOC115994111 LOC115950200 LOC115954076 LOC115988053 LOC115959804 QL07p035868 QL03p052899 LOC115954020 QL04p054809 LOC115968888 LOC115977406 QL11p035583 QL06p036026 LOC115982192 QL10p059574 LOC115960641 LOC115949760 QL93p0073_0458 LOC115993897
LOC115952193 TPS7 TPS5 LOC115973963 LOC115958087 LOC115983343 LOC115976297 LOC115979357 LOC115965513 QL04p001527 LOC115985115 LOC115977353 QL10p058737 QL01p026572 LOC115969984 XTH30 LOC115965648 LOC115983792 QL12p015765 LOC115979677 LOC115965545 QL04p028346 QL02p097468 QL02p097460 LOC115958861
QL07p027858 QL10p059497 QL06p048711 QL09p012192 LOC115978166 QL10p059437 QL03p062770 QL10p058945 QL08p062365 LOC115955971 QL11p035291 LOC115976777 QL06p027043 LOC115987475 LOC115976684 LOC115962508 QL04p034430 QL06p007950 LOC115952301 QL07p010305 QL11p012115 QL01p028431 LOC115986542 LOC115967675 QL01p028491
LOC115975783 QL02p088007 QL08p040922 LOC115955095 LOC115993936 LOC115987231 QL01p027296 LOC115989427 LOC115967399 QL09p052182 QL04p049277 QL12p015714 LOC115985739 LOC115950607 QL02p031209 QL01p026685 QL02p097428 QL10p057203 LOC115987847 LOC115984416 LOC115968220 QL02p051186 QL04p054573 LOC115989636 QL01p009880
LOC115965631 LOC115987134 LOC115963056 LOC115986671 QL06p045244 QL11p035629 QL07p027841 QL04p042279 QL12p015673 LOC115977410 LOC115989410 LOC115952765 QL02p019318 LOC115965798 QL01p013421 LOC115963826 LOC115987159 QL03p052890 QL04p034347 QL04p061291 LOC115991314 LOC115950353 QL04p034395 QL02p088010 QL05p043558
QL02p051214 QL04p034340 LOC115977402 LOC115977411 LOC115983624 QL12p015795 QL02p097416 LOC115993589 LOC115985105 QL11p028701 QL06p040519 LOC115958091 LOC115951316 LOC115966586 QL12p000119 QL10p038912 LOC115949757 LOC115968265 QL02p031249 LOC115952096 LOC115950661

Transferase transferring alkyl or aryl group, other than methyl group (19):
IPT9 LOC115965642 LOC115966519 LOC115979981 LOC115986890 QL01p013431 QL02p076639 QL03p005101 QL03p006084 QL03p022479 QL03p022554 QL03p022583 QL05p045177 QL05p045872 QL07p016632 QL09p020578 QL11p014752 QL11p039980 QL11p043355

Transferase transferring nitrogenous group (2):
- QL04p077165
- QL04p077169

Transferase transferring phosphorus-containing group (751):
AP4.3A CRN EMB1067 LOC115949646 LOC115950180 LOC115950220 LOC115951297 LOC115952106 LOC115952609 LOC115954170 LOC115955009 LOC115955021 LOC115955304 LOC115955991 LOC115956148 LOC115956151 LOC115956168 LOC115956298 LOC115957089 LOC115957136 LOC115957580 LOC115958556 LOC115959006 LOC115959521 LOC115959970
LOC115960192 LOC115960545 LOC115960784 LOC115960916 LOC115960934 LOC115961011 LOC115961715 LOC115962863 LOC115962951 LOC115963240 LOC115963269 LOC115963300 LOC115963468 LOC115963976 LOC115964870 LOC115964872 LOC115965181 LOC115965187 LOC115965188 LOC115965314 LOC115965535 LOC115965687 LOC115965945 LOC115966291 LOC115967587
LOC115968439 LOC115968806 LOC115968910 LOC115970665 LOC115972105 LOC115973156 LOC115973307 LOC115973392 LOC115975772 LOC115975872 LOC115975923 LOC115976713 LOC115976839 LOC115977203 LOC115977204 LOC115977571 LOC115977944 LOC115978356 LOC115978414 LOC115978936 LOC115979827 LOC115980702 LOC115981651 LOC115981833 LOC115981856
LOC115981863 LOC115982360 LOC115982507 LOC115982656 LOC115982762 LOC115982940 LOC115983488 LOC115983773 LOC115983816 LOC115984241 LOC115985793 LOC115985794 LOC115986088 LOC115986214 LOC115986249 LOC115986623 LOC115986739 LOC115986974 LOC115987333 LOC115987459 LOC115987607 LOC115987608 LOC115987760 LOC115988017 LOC115988148
LOC115988364 LOC115988450 LOC115988512 LOC115988728 LOC115989155 LOC115989553 LOC115989705 LOC115989833 LOC115989970 LOC115990197 LOC115990682 LOC115990748 LOC115990862 LOC115990871 LOC115990882 LOC115991642 LOC115992514 LOC115992531 LOC115992696 LOC115992697 LOC115992777 LOC115992866 LOC115992926 LOC115993121 LOC115993853
LOC115993855 LOC115993930 LOC115994264 LOC115994266 LOC115994421 LOC115994422 LOC115994437 LOC115995459 PRS2 QL01p002485 QL01p003989 QL01p005442 QL01p007057 QL01p007067 QL01p007167 QL01p007174 QL01p007245 QL01p007355 QL01p007359 QL01p008108 QL01p008121 QL01p010888 QL01p010994 QL01p011023 QL01p011034
QL01p011045 QL01p011092 QL01p011126 QL01p011141 QL01p011150 QL01p011424 QL01p012283 QL01p018318 QL01p018356 QL01p018485 QL01p018539 QL01p018794 QL01p020601 QL01p021269 QL01p029445 QL01p031936 QL01p031949 QL01p037945 QL02p000784 QL02p003687 QL02p003758 QL02p007270 QL02p009389 QL02p013154 QL02p022096
QL02p024359 QL02p024421 QL02p031705 QL02p038205 QL02p039842 QL02p052957 QL02p056226 QL02p056255 QL02p058061 QL02p065069 QL02p066770 QL02p066804 QL02p066965 QL02p074419 QL02p075380 QL02p077201 QL02p078248 QL02p079582 QL02p080647 QL02p080745 QL02p081304 QL02p081321 QL02p081537 QL02p087636 QL02p091981
QL02p092033 QL02p092109 QL02p092160 QL02p092207 QL02p092297 QL02p093082 QL02p093922 QL02p093947 QL02p093957 QL02p094055 QL02p097233 QL02p098305 QL02p098320 QL02p098977 QL02p099024 QL02p099948 QL02p099954 QL02p101879 QL02p101901 QL02p101912 QL02p102519 QL02p102531 QL02p102543 QL02p104320 QL02p104347
QL02p104410 QL03p000316 QL03p005957 QL03p006001 QL03p007474 QL03p007544 QL03p007625 QL03p009213 QL03p010685 QL03p010742 QL03p019487 QL03p022007 QL03p023073 QL03p023371 QL03p023399 QL03p023481 QL03p023534 QL03p023602 QL03p024405 QL03p024634 QL03p024698 QL03p030217 QL03p032117 QL03p032927 QL03p033225
QL03p033253 QL03p036725 QL03p036772 QL03p036807 QL03p053195 QL03p054555 QL03p058575 QL03p061546 QL03p063119 QL03p063143 QL03p063179 QL03p063271 QL03p063774 QL03p064444 QL03p064477 QL03p065076 QL03p065129 QL03p068906 QL03p070875 QL03p072225 QL03p072466 QL03p072618 QL03p072730 QL03p073857 QL04p000198
QL04p000222 QL04p000232 QL04p000340 QL04p000358 QL04p000382 QL04p000433 QL04p000605 QL04p002112 QL04p002283 QL04p002405 QL04p002442 QL04p002542 QL04p002610 QL04p002639 QL04p002684 QL04p002708 QL04p002720 QL04p002803 QL04p002809 QL04p002877 QL04p002953 QL04p002962 QL04p009759 QL04p015039 QL04p015088
QL04p015140 QL04p015305 QL04p015364 QL04p015429 QL04p015475 QL04p015639 QL04p015673 QL04p015899 QL04p016821 QL04p017219 QL04p017271 QL04p017349 QL04p017669 QL04p017728 QL04p019758 QL04p019886 QL04p020457 QL04p020521 QL04p020542 QL04p020629 QL04p020792 QL04p020847 QL04p021030 QL04p024500 QL04p031122
QL04p037802 QL04p040194 QL04p043205 QL04p064412 QL04p064637 QL04p065535 QL04p067925 QL04p069331 QL04p069363 QL04p072770 QL04p074469 QL04p078415 QL04p078490 QL04p078753 QL04p079178 QL04p081038 QL04p081747 QL04p081814 QL04p081988 QL04p082093 QL04p082293 QL04p082408 QL04p082579 QL04p083131 QL04p088568
QL04p089050 QL04p090676 QL04p092929 QL04p093251 QL04p094184 QL04p094187 QL04p094979 QL04p095075 QL04p095159 QL04p095166 QL04p095182 QL04p095217 QL04p095232 QL04p095291 QL04p095396 QL04p095514 QL04p095557 QL04p095571 QL04p095636 QL04p095668 QL04p096351 QL05p004227 QL05p004437 QL05p004668 QL05p008069
QL05p009032 QL05p013291 QL05p017346 QL05p017404 QL05p017648 QL05p017724 QL05p017779 QL05p017828 QL05p017899 QL05p017913 QL05p018011 QL05p018214 QL05p018367 QL05p018437 QL05p018443 QL05p018452 QL05p018492 QL05p018568 QL05p018637 QL05p018687 QL05p018709 QL05p022401 QL05p022462 QL05p022499 QL05p022647
QL05p022711 QL05p022781 QL05p022889 QL05p022970 QL05p023026 QL05p024841 QL05p025284 QL05p028788 QL05p029582 QL05p030683 QL05p036194 QL05p039500 QL05p040370 QL05p045508 QL05p045885 QL05p049475 QL05p050626 QL05p051484 QL05p051553 QL05p051693 QL05p051956 QL05p053128 QL05p053152 QL05p053228 QL05p056128
QL05p056320 QL05p061121 QL05p061130 QL05p061166 QL05p061202 QL05p061212 QL05p061252 QL05p061260 QL05p061267 QL05p061274 QL05p061384 QL05p061396 QL05p061424 QL05p061617 QL05p061629 QL05p061636 QL05p061657 QL05p061668 QL05p072207 QL05p073569 QL05p075450 QL05p075508 QL05p075581 QL05p075588 QL05p075695
QL05p075815 QL05p075907 QL05p076071 QL05p076250 QL05p076281 QL05p076340 QL05p076602 QL05p076666 QL05p076769 QL05p076814 QL05p076910 QL05p076918 QL05p077030 QL05p077102 QL05p078000 QL05p078043 QL05p078416 QL05p078875 QL05p078924 QL05p079234 QL05p079259 QL05p079268 QL05p079366 QL05p079503 QL05p079633
QL05p079650 QL05p079750 QL05p080012 QL05p080331 QL05p080351 QL05p081380 QL05p081427 QL05p085292 QL05p087003 QL05p087695 QL06p002729 QL06p002733 QL06p002815 QL06p002818 QL06p002830 QL06p002834 QL06p002885 QL06p002898 QL06p003691 QL06p006017 QL06p006038 QL06p009169 QL06p009486 QL06p009534 QL06p010242
QL06p011412 QL06p018567 QL06p028372 QL06p030128 QL06p030248 QL06p032463 QL06p034915 QL06p034933 QL06p037135 QL06p037198 QL06p038228 QL06p038233 QL06p038236 QL06p039289 QL06p039765 QL06p039773 QL06p040471 QL06p042605 QL06p042619 QL06p043189 QL06p049715 QL06p049734 QL06p051971 QL07p000829 QL07p013213
QL07p015303 QL07p019935 QL07p023993 QL07p030096 QL07p031758 QL07p031795 QL07p038858 QL07p039173 QL07p040925 QL07p045366 QL07p047933 QL08p004243 QL08p004271 QL08p004311 QL08p004363 QL08p004370 QL08p004441 QL08p004518 QL08p004686 QL08p005251 QL08p006054 QL08p006219 QL08p006459 QL08p008800 QL08p008832
QL08p008869 QL08p008897 QL08p008989 QL08p012793 QL08p012947 QL08p015240 QL08p015384 QL08p015436 QL08p016716 QL08p016887 QL08p016938 QL08p016945 QL08p016973 QL08p017071 QL08p017911 QL08p017914 QL08p018141 QL08p022680 QL08p027828 QL08p029104 QL08p030827 QL08p031244 QL08p032480 QL08p033963 QL08p035117
QL08p036078 QL08p036165 QL08p036844 QL08p042153 QL08p042675 QL08p042825 QL08p043955 QL08p043998 QL08p048492 QL08p048536 QL08p050988 QL08p055005 QL08p055054 QL08p056219 QL08p058262 QL08p058318 QL08p059666 QL08p060926 QL08p061542 QL08p061607 QL08p061625 QL08p062836 QL08p062904 QL08p062915 QL08p062967
QL09p005555 QL09p009738 QL09p009790 QL09p009826 QL09p009834 QL09p009878 QL09p009913 QL09p009943 QL09p010039 QL09p010048 QL09p010101 QL09p010111 QL09p010161 QL09p010207 QL09p015587 QL09p017042 QL09p017088 QL09p018534 QL09p018573 QL09p021610 QL09p021866 QL09p022156 QL09p022263 QL09p022761 QL09p022782
QL09p023015 QL09p024341 QL09p030285 QL09p030649 QL09p030859 QL09p030868 QL09p030927 QL09p037356 QL09p040992 QL09p043128 QL09p044908 QL09p051544 QL09p054265 QL09p054355 QL09p054411 QL10p007488 QL10p007496 QL10p010363 QL10p026014 QL10p026071 QL10p035675 QL10p038058 QL10p041816 QL10p041859 QL10p043296
QL10p043652 QL10p043657 QL10p044665 QL10p044904 QL10p044993 QL10p045067 QL10p046150 QL10p047718 QL10p049917 QL10p049982 QL10p050060 QL10p052645 QL10p055514 QL10p057267 QL10p058115 QL10p058460 QL10p061419 QL10p063224 QL10p063260 QL10p063266 QL10p063273 QL10p063296 QL10p063340 QL10p063393 QL10p063404
QL10p063480 QL10p063512 QL10p063753 QL10p063777 QL10p063907 QL11p000058 QL11p005738 QL11p007744 QL11p011606 QL11p019251 QL11p020767 QL11p028395 QL11p029462 QL11p033773 QL11p048673 QL11p048744 QL11p048887 QL11p049316 QL11p049354 QL11p049446 QL11p049469 QL11p049652 QL11p054265 QL11p054289 QL11p054297
QL12p003709 QL12p006720 QL12p013532 QL12p016308 QL12p018315 QL12p018393 QL12p023743 QL12p023768 QL12p025037 QL12p025701 QL12p025776 QL12p027370 QL12p029777 QL12p029808 QL12p033758 QL12p036644 QL12p036657 QL12p038491 QL12p038514 QL12p038897 QL12p039527 QL12p039552 QL12p039556 QL12p040471 QL93p0043_0027
QL93p0053_0113 QL93p0053_0247 QL93p0053_0826 QL93p0073_0753 QL93p0073_1115 QL93p0093_0048 QL93p0100_0005 QL93p0100_0027 QL93p0100_0125 QL93p0100_0146 QL93p0100_0270 QL93p0100_0313 QL93p0205_0056 QL93p0205_0085 QL93p1844_0042 QL93p1866_0006 QL93p1866_0150 QL93p1866_0182 QL93p1866_0285 QL93p1866_0336 QL93p1866_0437 QL93p1866_0454 QL93p1903_0017 QL93p1903_0048 QL93p2007_0023
QL93p2025_0071

Transferase transferring sulfur-containing group (22):
LOC115963905, LOC115965891, LOC115966027, LOC115979048, LOC115980683, LOC115987695, LOC115988698, LOC115988857, LOC115989309, LOC115992167, QL02p097672, QL03p013163, QL04p021482, QL05p003589, QL05p086646, QL05p086798, QL05p087311, QL05p088546, QL09p001291, QL10p020640, QL10p020670, QL11p045929

MapMan bin: Enzyme classification > EC_2 transferases
Identifier: 50.2
Parent bin: Enzyme classification
Child terms with annotated genes: Enzyme classification > EC_2 transferases > EC_2.1 transferase transferring one-carbon group (112); Enzyme classification > EC_2 transferases > EC_2.2 transferase transferring aldehyde or ketonic group (1); Enzyme classification > EC_2 transferases > EC_2.3 acyltransferase (112); Enzyme classification > EC_2 transferases > EC_2.4 glycosyltransferase (371); Enzyme classification > EC_2 transferases > EC_2.5 transferase transferring alkyl or aryl group, other than methyl group (19); Enzyme classification > EC_2 transferases > EC_2.6 transferase transferring nitrogenous group (2); Enzyme classification > EC_2 transferases > EC_2.7 transferase transferring phosphorus-containing group (751); Enzyme classification > EC_2 transferases > EC_2.8 transferase transferring sulfur-containing group (22)
